MapMan bin: Solute transport > primary active transport > V-type ATPase complex > membrane V0 subcomplex > subunit c
Species: Capsicum annuum
Database: MapMan bin assignment (PLAZA 5.0)
Identifier: 24.1.1.1.2
Parent bin: Solute transport > primary active transport > V-type ATPase complex > membrane V0 subcomplex

Genes assigned to this bin (7):
CAN.G847.10, CAN.G211.2, CAN.G395.36, CAN.G170.104, CAN.G104.7, CAN.G851.4, CAN.G2049.2
